Transcriptional misregulation in cancer - Panthera tigris altaica (Amur tiger)
KEGG pathway ptg05202
Organism: Panthera tigris altaica (Amur tiger) (Eukaryotes > Animals > Mammals > Carnivora)
Projected from a reference pathway through KEGG orthologs, so not all of it need apply to this organism.
Class: Human Diseases > Cancer: overview

## Interactions and regulation (reference wiring, genes placed by orthology)
Key: -> activation, -| inhibition, => induced expression, =| repressed expression, --- binding, -+- dissociation, ..> indirect effect, -/- lost interaction, ... state change.
SPI1 => CD14; ITGAM; 102955538 [FCGR1A]
RXRB/RXRG --- PPARG
SIN3A --- NCOR1
NFKBIZ --- NFKB1/RELA

## Genes
HPGD (102970212): hydroxyprostaglandin dehydrogenase 15-(NAD) [K00069; EC 1.1.1.141]
FUT8 (102964874): fucosyltransferase 8 [K00717; EC 2.4.1.68]
ELANE (102951727): neutrophil elastase [K01327; EC 3.4.21.37]
PLAT (102964598): plasminogen activator, tissue type [K01343; EC 3.4.21.68]
PLAU (102957275): plasminogen activator, urokinase [K01348; EC 3.4.21.73]
GZMB (102957957): granzyme B [K01353; EC 3.4.21.79]
102967670: mast cell protease 1A-like [K01353; EC 3.4.21.79]
102970292: stromelysin-1-like [K01394; EC 3.4.24.17]
MMP9 (102959269): matrix metallopeptidase 9 [K01403; EC 3.4.24.35]
WNT16 (102959880): Wnt family member 16 [K01558]
BAX (102949153): BCL2 associated X, apoptosis regulator [K02159]
BCL2A1 (107178931): BCL2 related protein A1 [K02162]
CDK9 (102964867): cyclin dependent kinase 9 [K02211; EC 2.7.11.22, 2.7.11.23]
NFKB1 (102964232): nuclear factor kappa B subunit 1 [K02580]
NGFR (102953999): nerve growth factor receptor [K02583]
PER2 (102964143): period circadian protein 2 [K02633]
CD40 (102972342): CD40 molecule [K03160]
TRAF1 (102961906): TNF receptor associated factor 1 [K03172]
ETV7 (102966265): ETS variant 7 [K03211]
ETV6 (102968921): ETS variant 6 [K03211]
POLK (102962803): DNA polymerase kappa [K03511; EC 2.7.7.7]
ELK4 (102971129): ELK4, ETS transcription factor [K04376]
MYC (102954147): v-myc avian myelocytomatosis viral oncogene homolog [K04377]
IL1R2 (102959004): interleukin 1 receptor type II [K04387]
TGFBR2 (102958413): transforming growth factor beta receptor 2 [K04388; EC 2.7.11.30]
CD14 (102956253): CD14 molecule [K04391]
GADD45A (102951885): growth arrest and DNA damage inducible alpha [K04402]
GADD45B (102964763): growth arrest and DNA damage inducible beta [K04402]
TP53 (102962571): tumor protein p53 [K04451]
DDIT3 (102965918): DNA damage inducible transcript 3 [K04452]
MAX (102965935): MYC associated factor X [K04453]
MEF2C (102962519): myocyte enhancer factor 2C [K04454]
BCL2L1 (102950221): BCL2 like 1 [K04570]
NCOR1 (102951947): nuclear receptor corepressor 1 [K04650]
SMAD1 (102956798): mothers against decapentaplegic homolog 1 [K04676]
SP1 (102955984): Sp1 transcription factor [K04684]
ATM (102958898): ATM serine/threonine kinase [K04728; EC 2.7.11.1]
RELA (102951132): RELA proto-oncogene, NF-kB subunit [K04735]
IL2RB (102965369): interleukin 2 receptor subunit beta [K05069]
IGF1R (102949680): insulin like growth factor 1 receptor [K05087; EC 2.7.10.1]
CSF1R (102953056): colony stimulating factor 1 receptor [K05090; EC 2.7.10.1]
FLT3 (102955843): fms related tyrosine kinase 3 [K05092; EC 2.7.10.1]
FLT1 (102955273): fms related tyrosine kinase 1 [K05096; EC 2.7.10.1]
MET (102953616): MET proto-oncogene, receptor tyrosine kinase [K05099; EC 2.7.10.1]
GRIA3 (102957336): glutamate ionotropic receptor AMPA type subunit 3 [K05199]
IL6 (102968780): interleukin 6 [K05405]
CD86 (102954528): CD86 molecule [K05413]
CSF2 (102966574): colony stimulating factor 2 [K05427]
IGF1 (102962543): insulin like growth factor 1 [K05459]
PTK2 (102953254): protein tyrosine kinase 2 [K05725; EC 2.7.10.2]
PTCRA (102960446): pre T-cell antigen receptor alpha [K06056]
HDAC2 (102952507): histone deacetylase 2 [K06067; EC 3.5.1.98]
HDAC1 (102968123): histone deacetylase 1 [K06067; EC 3.5.1.98]
ITGAM (102966486): integrin subunit alpha M [K06461]
102955538: high affinity immunoglobulin gamma Fc receptor I-like [K06498]
PROM1 (102962191): prominin 1 [K06532]
TSPAN7 (102952077): tetraspanin-7 [K06571]
ITGB7 (102956549): integrin subunit beta 7 [K06590]
CDKN2C (102961641): cyclin-dependent kinase inhibitor 2C [K06622]
CDKN1B (102965656): cyclin dependent kinase inhibitor 1B [K06624]
CDKN1A (102964051): cyclin dependent kinase inhibitor 1A [K06625]
CCNA2 (102970341): cyclin A2 [K06627]
CCNA1 (102970677): cyclin A1 [K06627]
MDM2 (102965880): MDM2 proto-oncogene [K06643; EC 2.3.2.27]
FOXO1 (102969147): forkhead box O1 [K07201]
HHEX (102972069): hematopoietically expressed homeobox [K08024]
RXRB (102952674): retinoid X receptor beta [K08525]
RXRG (102969338): retinoid X receptor gamma [K08526]
RARA (102969575): retinoic acid receptor alpha [K08527]
PPARG (102957164): peroxisome proliferator activated receptor gamma [K08530]
NR4A3 (102963399): nuclear receptor subfamily 4 group A member 3 [K08559]
CDK14 (102955375): cyclin dependent kinase 14 [K08821; EC 2.7.11.22]
BMP2K (102968321): BMP2 inducible kinase [K08854; EC 2.7.11.1]
ATF1 (102965137): activating transcription factor 1 [K09053]
TCF3 (102968224): transcription factor 3 [K09063]
TFE3 (102970329): transcription factor binding to IGHM enhancer 3 [K09105]
MYCN (102967777): v-myc avian myelocytomatosis viral oncogene neuroblastoma derived homolog [K09109]
KMT2A (102956940): lysine methyltransferase 2A [K09186; EC 2.1.1.354]
WT1 (102968959): Wilms tumor 1 [K09234]
REL (102956997): REL proto-oncogene, NF-kB subunit [K09254]
RUNX2 (102956197): runt related transcription factor 2 [K09278]
PAX8 (102965881): paired box 8 [K09293]
ZEB1 (102972226): zinc finger E-box binding homeobox 1 [K09299]
TLX1 (102958170): T-cell leukemia homeobox 1 [K09340]
PBX1 (102968400): pre-B-cell leukemia transcription factor 1 [K09355]
PAX7 (102958822): paired box 7 [K09381]
102959103: paired box protein Pax-7-like [K09381]
PAX3 (102960831): paired box 3 [K09381]
PAX5 (102960653): paired box 5 [K09383]
ETV1 (102953906): ETS variant 1 [K09431]
ERG (102967339): ERG, ETS transcription factor [K09435]
FLI1 (102966259): Fli-1 proto-oncogene, ETS transcription factor [K09436]
SPI1 (102951664): Spi-1 proto-oncogene [K09438]
MITF (102971074): melanogenesis associated transcription factor [K09455]
TMPRSS2 (102956698): transmembrane protease, serine 2 [K09633; EC 3.4.21.122]
IL8 (102953024): interleukin-8 [K10030]
102953898: interleukin-8-like [K10030]
CEBPE (102967964): CCAAT/enhancer binding protein epsilon [K10051]
RUNX1T1 (102970421): CBFA2/RNUX1 translocation partner 1 [K10053]
PML (102963011): promyelocytic leukemia [K10054; EC 2.3.2.-]
ZBTB16 (102952489): zinc finger and BTB domain containing 16 [K10055]
JUP (102953425): junction plakoglobin [K10056]
IGFBP3 (102961146): insulin like growth factor binding protein 3 [K10138]
DDB2 (102961097): damage specific DNA binding protein 2 [K10140]
CCND2 (102970259): cyclin D2 [K10151]
MPO (102973033): myeloperoxidase [K10789; EC 1.11.2.2]
102948674: histone H3.3-like [K11253]
H3F3B (102949432): H3 histone, family 3B [K11253]
102950523: histone H3-like [K11253]
102952117: histone H3.3-like [K11253]
102962390: histone H3.3-like [K11253]
102962681: histone H3-like [K11253]
102964873: histone H3.3-like [K11253]
102966405: histone H3.3-like [K11253]
102968129: histone H3.1-like [K11253]
102969017: histone H3.3-like [K11253]
102969621: histone H3.1 [K11253]
H3F3A (102970218): H3 histone, family 3A [K11253]
SUPT3H (102948917): SPT3 homolog, SAGA and STAGA complex component [K11313]
DOT1L (102966497): DOT1 like histone lysine methyltransferase [K11427; EC 2.1.1.360]
102955246: lysine-specific demethylase 6A-like [K11447; EC 1.14.11.68]
KDM6A (102962926): lysine demethylase 6A [K11447; EC 1.14.11.68]
JMJD1C (102966516): jumonji domain containing 1C [K11449; EC 1.14.11.-]
BMI1 (102973015): BMI1 proto-oncogene, polycomb ring finger [K11459]
SIN3A (102970041): SIN3 transcription regulator family member A [K11644]
DDX5 (102958949): DEAD-box helicase 5 [K12823; EC 5.6.2.7]
FUS (102965237): RNA-binding protein FUS [K13098]
PRCC (102962165): proline-rich protein PRCC [K13105]
EWSR1 (102961391): EWS RNA binding protein 1 [K13209]
BAK1 (102970767): BCL2 antagonist/killer 1 [K14021]
NFKBIZ (102961272): NFKB inhibitor zeta [K14242]
TAF15 (102970201): transcription initiation factor TFIID subunit 15 [K14651]
MEN1 (102958009): menin 1 [K14970]
AFF1 (102962294): AF4/FMR2 family member 1 [K15184]
MLLT3 (102957028): MLLT3, super elongation complex subunit [K15187]
MLLT1 (102970955): MLLT1, super elongation complex subunit [K15187]
CCNT1 (102948575): cyclin T [K15188]
CCNT2 (102953093): cyclin T [K15188]
SLC45A3 (102972002): solute carrier family 45, member 3 [K15379]
ARNT2 (102952035): aryl hydrocarbon receptor nuclear translocator 2 [K15589]
ETV4 (102969110): ETS variant 4 [K15592]
ETV5 (102963480): ETS variant 5 [K15593]
KLF3 (102955886): Kruppel like factor 3 [K15605]
PBX3 (102956616): PBX homeobox 3 [K15610]
LMO2 (102955613): rhombotin-2 [K15612]
MEIS1 (102970569): Meis homeobox 1 [K15613]
SIX1 (102969537): SIX homeobox 1 [K15614]
SIX4 (102968923): SIX homeobox 4 [K15615]
EYA1 (102956287): EYA transcriptional coactivator and phosphatase 1 [K15616; EC 3.1.3.48]
LDB1 (102958069): LIM domain-binding protein 1 [K15617]
BCL6 (102953988): B-cell CLL/lymphoma 6 [K15618]
SPINT1 (102961204): serine peptidase inhibitor, Kunitz type 1 [K15619]
BAIAP3 (102951566): BAI1-associated protein 3 [K15621]
MLF1 (102949418): myeloid leukemia factor 1 [K15622]
SS18 (102960119): SS18, nBAF chromatin remodeling complex subunit [K15623]
SS18L1 (102961320): SS18L1, nBAF chromatin remodeling complex subunit [K15623]
102959484: protein SSX [K15624]
NUPR1 (102951200): nuclear protein 1, transcriptional regulator [K15626]
ASPSCR1 (102954642): tether containing UBX domain for GLUT4 [K15627]
BIRC3 (102951731): baculoviral IAP repeat-containing protein 3 [K16060]
BIRC2 (102972419): baculoviral IAP repeat containing 2 [K16060]
ID2 (102972352): inhibitor of DNA binding 2, HLH protein [K17693]
DUSP6 (102949309): dual specificity phosphatase 6 [K21946; EC 3.1.3.16, 3.1.3.48]
HOXA9 (102949372): homeobox A9 [K21950]
HOXA11 (102957080): homeobox A11 [K21951]
BCL11B (107180824): B-cell CLL/lymphoma 11B [K22046]
